Organism: Shimwellia blattae DSM 4481 NBRC 105725, genome GCF_000262305.1 (Gammaproteobacteria); 12 of 21 orthologous groups of one pathway present.

- SUI1, Translation initiation factor 1 (eIF-1/SUI1) (COG0023): EBL_RS07860 (WP_002443114.1, 108 aa)
- TufA, Translation elongation factor EF-Tu, a GTPase (COG0050): EBL_RS01330 (WP_014716237.1, 394 aa)
- Pth, Peptidyl-tRNA hydrolase (COG0193; EC 3.1.1.29): EBL_RS09020 (WP_002441043.1, 194 aa)
- PrfA, Protein chain release factor RF1 (COG0216): EBL_RS09055 (WP_002441036.1, 360 aa)
- Efp, Translation elongation factor P (EF-P)/translation initiation factor 5A (eIF-5A) (COG0231): EBL_RS06450 (WP_002439855.1, 190 aa), EBL_RS17430 (WP_002441573.1, 188 aa)
- Tsf, Translation elongation factor EF-Ts (COG0264): EBL_RS15450 (WP_002441111.1, 283 aa)
- InfC, Translation initiation factor IF-3 (COG0290): EBL_RS19750 (WP_071840829.1, 180 aa)
- FusA, Translation elongation factor EF-G, a GTPase (COG0480): EBL_RS01325 (WP_002444877.1, 704 aa), EBL_RS06190 (WP_002439804.1, 700 aa)
- InfB, Translation initiation factor IF-2, a GTPase (COG0532): EBL_RS02015 (WP_002441978.1, 894 aa)
- PrfB, Protein chain release factor PrfB (COG1186): EBL_RS03330 (WP_126298241.1, 365 aa), EBL_RS15325 (WP_002441064.1, 138 aa)
- SelB, Selenocysteine-specific translation elongation factor SelB (COG3276): EBL_RS00435 (WP_002440729.1, 614 aa)
- PrfC, Peptide chain release factor RF-3 (COG4108): EBL_RS16340 (WP_002444053.1, 529 aa)
Not found in this genome: InfA (COG0361), SUI2 (COG1093), GCD2 (COG1184), eRF1 (COG1503), GCD7 (COG1601), TIF6 (COG1976), EFB1 (COG2092), TEF1 (COG5256), GCD11 (COG5257)

Pathway or system: Translation factors.
